1802.11 (emmamglass/ProbioticsAndWomensHealth): Methane metabolism
Organism: Mycobacterium farcinogenes
14 reactions and 51 genes.
The model file names no subsystems; reactions are grouped by the subsystem or pathway that their identifiers have in BiGG, VMH, KEGG or MetaCyc, so a group may be only a fragment of its pathway.
Gene identifiers with a prefix, such as myv:G155_11510, appear to be sequence matches in KEGG and can belong to other species.

1. GTP:2-phospho-L-lactate guanylyltransferase (rxn16234_c), EC 2.7.7.68
   (2S)-2-(phosphonatooxy)propanoate + GTP ⇌ lactyl-(2)-diphospho-(5')-guanosine + PPi  (cytosol)
   Genes: myv:G155_11510

2. (2S)-Lactyl-2-Diphospho-5'-Guanosine:7,8-Didemethyl-8-Hydroxy-5-Deazariboflavin Lactylphosphotransferase (rxn16235_c), EC 2.7.8.28
   7,8-didemethyl-8-hydroxy-5-deazariboflavin + lactyl-(2)-diphospho-(5')-guanosine → 10-[(2S,3S,4R)-5-{[(1S)-1-carboxylatoethyl phosphonato]oxy}-2,3,4-trihydroxypentyl]-8-hydroxy- 2,4-dioxo-2H,3H,4H,10H-pyrimido[4,5-b]quinolin-3-ide + GMP + H+  (cytosol)
   Genes: myv:G155_09335

3. L-glutamate:coenzyme F420-0 ligase (GDP-forming) (rxn16236_c), EC 6.3.2.31
   L-Glutamate + GTP + 10-[(2S,3S,4R)-5-{[(1S)-1-carboxylatoethyl phosphonato]oxy}-2,3,4-trihydroxypentyl]-8-hydroxy- 2,4-dioxo-2H,3H,4H,10H-pyrimido[4,5-b]quinolin-3-ide → Coenzyme F420-1 + Phosphate + GDP + H+  (cytosol)
   Genes: myv:G155_09330 or rrd:RradSPS_0882

4. L-glutamate:coenzyme F420-1 ligase (GDP-forming) (rxn16237_c), EC 6.3.2.34
   Coenzyme F420-1 + L-Glutamate + GTP → Phosphate + GDP + H+ + Coenzyme F420  (cytosol)
   Genes: myv:G155_09330 or rrd:RradSPS_0882

5. 5,10-Methylenetetrahydromethanopterin:coenzyme-F420 oxidoreductase (rxn03085_c), EC 1.5.98.2, 1.5.99.11
   Reduced coenzyme F420 + 5,10-Methylenetetrahydromethanopterin ⇌ Coenzyme F420 + 5-Methyl-H4MPT + H+  (cytosol)
   Genes: metm:MSMTP_0746 or barc:AOA65_0782 or tcu:Tcur_2584 or tcu:Tcur_0507 or mft:XA26_03220 or ave:Arcve_0808 or mdx:BTO20_10285 or mft:XA26_56620 or mac:MA_3733 or sti:Sthe_2316 or paut:Pdca_12860 or mig:Metig_1293 or mfj:MFLOJ_08070 or psuu:Psuf_080170 or mhas:MHAS_00010 or pdx:Psed_6467 or gpo:GPOL_c36980 or mvq:MYVA_2357 or npe:Natpe_0251 or fal:FRAAL4875 or abai:IMCC26256_111288 or psim:KR76_02295 or gru:GCWB2_11310 or mft:XA26_06010 or mit:OCO_13230 or aym:YM304_13900 or mye:AB431_15950

6. 4-hydroxyphenylpyruvate:5-amino-6-(D-ribitylamino)uracil 4-hydroxybenzyltransferase (rxn16233_c), EC 2.5.1.77
   p-hydroxyphenylpyruvate + 4--1-D-Ribitylamino-5-aminouracil + H2O + 2 S-Adenosyl-L-methionine → Oxalate + 2 5'-Deoxyadenosine + 7,8-didemethyl-8-hydroxy-5-deazariboflavin + NH3 + 2 L-Methionine + 3 H+  (cytosol)
   Genes: mft:XA26_45380

7. RXN-2962 (rxn38970_c), EC 1.-.-.-, 1.1.1.284
   S-(Hydroxymethyl)glutathione + NAD ⇌ NADH + H+ + S-Formylglutathione  (cytosol)
   Genes: myv:G155_05085 or rav:AAT18_15885 or bts:Btus_1061 or alo:CRK58325 or mfj:MFLOJ_58300 or rrz:CS378_05535 or mdx:BTO20_35350 or msm:MSMEG_6616

8. S-FORMYLGLUTATHIONE-HYDROLASE-RXN (rxn38706_c), EC 3.1.2.12
   S-Formylglutathione + H2O ⇌ GSH + Formate + H+  (cytosol)
   Genes: pfla:Pflav_041050

9. Fructose-Bisphosphate Aldolase, Putative (rxn31335_c), EC 4.1.2.13
   Glycerone-phosphate + Glyceraldehyde3-phosphate ⇌ D-fructose-1,6-bisphosphate  (cytosol)
   Genes: myv:G155_03790 or myv:G155_16030

10. Fructose-1,6-Bisphosphatase, Putative / D-Fructose-1,6-Bisphosphate 1-Phosphohydrolase, Putative / Fbpase, Putative (rxn31218_c), EC 3.1.3.11
   H2O + D-fructose-1,6-bisphosphate ⇌ Phosphate + D-fructose-6-phosphate  (cytosol)
   Genes: mphl:MPHLCCUG_04239

11. Phosphofructokinase (rxn34257_c), EC 2.7.1.11
   ATP + D-fructose-6-phosphate ⇌ ADP + H+ + D-fructose-1,6-bisphosphate  (cytosol)
   Genes: myv:G155_11355

12. Methylamine:L-glutamate N-methyltransferase (rxn01160_c), EC 2.1.1.21
   L-Glutamate + Methanamine ⇌ N-Methyl-L-glutamate + NH3  (cytosol)
   Genes: myv:G155_27905 or myv:G155_27900 or myv:G155_27895 or gah:GAH_01669

13. 5,10-methylenetetrahydromethanopterin:glycine hydroxymethyltransferase (rxn15964_c), EC 2.1.2.-, 2.1.2.1
   H4MPT + L-Serine ⇌ H2O + Glycine + 5,10-Methylenetetrahydromethanopterin  (cytosol)
   Genes: myv:G155_22835

14. Coenzyme B:coenzyme M:methanophenazine oxidoreductase (rxn03126_c), EC 1.8.98.1
   CoM-S-S-CoB + Dihydromethanophenazine ⇌ HTP + Methanophenazine + CoM  (cytosol)
   Genes: ndo:DDD_3081

Genes: myv:G155_11510, mft:XA26_45380, metm:MSMTP_0746, barc:AOA65_0782, tcu:Tcur_2584, tcu:Tcur_0507, mft:XA26_03220, ave:Arcve_0808, mdx:BTO20_10285, mft:XA26_56620, mac:MA_3733, sti:Sthe_2316, paut:Pdca_12860, mig:Metig_1293, mfj:MFLOJ_08070, psuu:Psuf_080170, mhas:MHAS_00010, pdx:Psed_6467, gpo:GPOL_c36980, mvq:MYVA_2357, npe:Natpe_0251, fal:FRAAL4875, abai:IMCC26256_111288, psim:KR76_02295, gru:GCWB2_11310, mft:XA26_06010, mit:OCO_13230, aym:YM304_13900, mye:AB431_15950, myv:G155_09335, pfla:Pflav_041050, myv:G155_05085, rav:AAT18_15885, bts:Btus_1061, alo:CRK58325, mfj:MFLOJ_58300, rrz:CS378_05535, mdx:BTO20_35350, msm:MSMEG_6616, myv:G155_03790, myv:G155_16030, myv:G155_27905, myv:G155_27900, myv:G155_27895, gah:GAH_01669, mphl:MPHLCCUG_04239, myv:G155_11355, myv:G155_09330, rrd:RradSPS_0882, myv:G155_22835, ndo:DDD_3081